L-glutamate degradation V (via hydroxyglutarate) in Saccharina japonica
Subsystem of 16bestgem Saccharina japonica, a genome-scale metabolic model of Saccharina japonica. It holds 4 reactions and 26 genes.

reaction | equation | compartment | EC | gene rule | PMID
Acetyl-CoA:acetyl-CoA C-acetyltransferase | 2 acetyl-CoA <-> acetoacetyl-CoA + coenzyme A | cytosol | - | (SJ16470) or (SJ21390) or (SJ14898) or (SJ21818) or (SJ09371) or (SJ14478) or (SJ21817 and SJ21818) or (SJ13207) | -
3-hydroxyacyl-CoA dehydrogenase | (S)-3-hydroxybutanoyl-CoA + NAD+ <-> acetoacetyl-CoA + NADH + H+ | cytosol | - | (SJ16470) or (SJ17348) or (SJ21390) or (SJ01444) or (SJ14478) or (SJ00435 and SJ11331 and SJ11330) or (SJ07211) or (SJ03584 and SJ03583) or (SJ06127) or (SJ16180) | -
L-Glutamate:NAD+ oxidoreductase (deaminating) | H2O + L-glutamate + NAD+ <-> 2-oxoglutarate + ammonium + NADH + H+ | cytosol | - | (SJ00250) or (SJ10621 and SJ20174) | -
KETOGLUTREDUCT-RXN | (R)-2-hydroxyglutarate + NAD+ <-> 2-oxoglutarate + NADH + H+ | cytosol | - | (SJ02143) or (SJ13526) or (SJ13642) or (SJ22039) or (SJ09109) or (SJ09109 and SJ13642) or (SJ13526 and SJ09109 and SJ13642) | -